Adrenaline signalling through Alpha-2 adrenergic receptor

Organism: Rattus norvegicus
Source: Reactome R-RNO-392023; GO: platelet activation (GO:0030168)

Inferred computationally, by protein orthology, from the curated human pathway; names of forms and residue numbers follow that pathway's proteins.

References, PMID: 10636873, 2823383, 8099279

Parent pathway: Platelet Aggregation (Plug Formation)

Steps:

Reaction 1: ADRA2A,B,C bind ADR,NAd
Inputs: ADR, NAd [extracellular region] + ADRA2A,B,C [plasma membrane]
Outputs: ADRA2A,B,C:ADR,NAd [plasma membrane]
Where:
  ADR, NAd = any of ADR, NAd
  ADR = (R)-adrenaline(1+)
  NAd = (R)-noradrenaline(1+)
  ADRA2A,B,C = any of ADRA2A, ADRA2B, ADRA2C
  ADRA2A,B,C:ADR,NAd = complex of ADR, NAd, ADRA2A,B,C
References, PMID: 8396931, 2823383, 2172775

Members (3): Adra2a, Adra2b, Adra2c